L-lysine degradation via saccharopine pathway in Chromohalobacter beijerinckii

Class: Amino-acid degradation. Proteins placed by automatic annotation (unreviewed entries).

Sub-pathway: glutaryl-CoA from L-lysine
Step 6 of 6: dihydrolipoyllysine-residue succinyltransferase (EC 2.3.1.61). Genes: BTW10_12065 (A0A1Q8TBA9)
  N(6)-[(R)-dihydrolipoyl]-L-lysyl-[protein] + succinyl-CoA = N(6)-[(R)-S(8)-succinyldihydrolipoyl]-L-lysyl-[protein] + CoA [RHEA:15213]
